Organism: Rattus norvegicus (translated from human by orthology)
Evidence: text mining, prediction, high-throughput screens or automatic expansion of pathway diagrams; not curated as such by hand

Text-mined or predicted regulation:
Transcription factors without a cited paper, each regulates transcription of [this gene product]: E2f4 [PAZAR, ReMap, DoRothEA confidence B]; Egr1, Ets1, Foxa1 [PAZAR, DoRothEA confidence D]

Target: Poln
Identifier: B1WC65